# Riboflavin metabolism - Paenarthrobacter ureafaciens
KEGG pathway pue00740
Organism: Paenarthrobacter ureafaciens (Prokaryotes > Bacteria > Actinomycetota > Paenarthrobacter)
Derived from the reference map by orthology, which does not show that the pathway is active here.
Class: Metabolism > Metabolism of cofactors and vitamins

Riboflavin biosynthesis, plants and bacteria, GTP => riboflavin/FMN/FAD (module M00125, partly present)
1) GTP => 2,5-Diamino-6-(5-phospho-D-ribosylamino)pyrimidin-4(3H)-one. GTP + 4 H2O <=> Formate + 2,5-Diamino-6-(5-phospho-D-ribosylamino)pyrimidin-4(3H)-one + 2 Orthophosphate (R00425, EC 3.5.4.25). Catalysed by GTP cyclohydrolase II: ribA (FV140_08990).
2) 2,5-Diamino-6-(5-phospho-D-ribosylamino)pyrimidin-4(3H)-one => 5-Amino-6-(5'-phosphoribosylamino)uracil. 2,5-Diamino-6-(5-phospho-D-ribosylamino)pyrimidin-4(3H)-one + H2O <=> 5-Amino-6-(5'-phosphoribosylamino)uracil + Ammonia (R03459, EC 3.5.4.26). Catalysed by diaminohydroxyphosphoribosylaminopyrimidine deaminase / 5-amino-6-(5-phosphoribosylamino)uracil reductase: ribD (FV140_08975).
3) 5-Amino-6-(5'-phosphoribosylamino)uracil => 5-Amino-6-(5'-phospho-D-ribitylamino)uracil. 5-Amino-6-(5'-phospho-D-ribitylamino)uracil + NADP+ <=> 5-Amino-6-(5'-phosphoribosylamino)uracil + NADPH + H+ (R03458, EC 1.1.1.193). Catalysed by diaminohydroxyphosphoribosylaminopyrimidine deaminase / 5-amino-6-(5-phosphoribosylamino)uracil reductase: ribD.
4) 5-Amino-6-(5'-phospho-D-ribitylamino)uracil => 5-Amino-6-(1-D-ribitylamino)uracil. Reaction R07280. No gene is listed for this step.
5) New starting compound: D-Ribulose 5-phosphate => L-3,4-Dihydroxybutan-2-one 4-phosphate. D-Ribulose 5-phosphate <=> L-3,4-Dihydroxybutan-2-one 4-phosphate + Formate (R07281, EC 4.1.99.12). Catalysed by 3,4-dihydroxy 2-butanone 4-phosphate synthase: ribB (FV140_08985).
6) 5-Amino-6-(1-D-ribitylamino)uracil + L-3,4-Dihydroxybutan-2-one 4-phosphate => 6,7-Dimethyl-8-(D-ribityl)lumazine. 5-Amino-6-(1-D-ribitylamino)uracil + L-3,4-Dihydroxybutan-2-one 4-phosphate <=> 6,7-Dimethyl-8-(D-ribityl)lumazine + 2 H2O + Orthophosphate (R04457, EC 2.5.1.78). Catalysed by 6,7-dimethyl-8-ribityllumazine synthase: FV140_08995.
7) 6,7-Dimethyl-8-(D-ribityl)lumazine => Riboflavin. 2 6,7-Dimethyl-8-(D-ribityl)lumazine <=> Riboflavin + 5-Amino-6-(1-D-ribitylamino)uracil (R00066, EC 2.5.1.9). Catalysed by riboflavin synthase: FV140_08980.
8) Riboflavin => FMN. Reaction R00549. No gene is listed for this step.
9) FMN => FAD. Reaction R00161. No gene is listed for this step.

Further reactions
FMN => Reduced FMN. Reduced FMN + NADP+ <=> FMN + NADPH + H+ (R05706, EC 1.5.1.38). Catalysed by FMN reductase: FV140_02015, FV140_21670.
